Selenocysteinyl-tRNA(Sec) biosynthesis in Lysinibacillus composti

Class: Aminoacyl-tRNA biosynthesis. Proteins placed by automatic annotation (unreviewed entries).

Sub-pathway: L-seryl-tRNA(Sec) from L-serine and tRNA(Sec)
Step 1 of 1: serine--tRNA ligase (EC 6.1.1.11). Genes: serS (EBB45_18590, A0A3N9U6S1)
  tRNA(Ser) + L-serine + ATP = L-seryl-tRNA(Ser) + AMP + diphosphate + H(+) [RHEA:12292]
  tRNA(Sec) + L-serine + ATP = L-seryl-tRNA(Sec) + AMP + diphosphate + H(+) [RHEA:42580]
